Oxidative phosphorylation in Pannonibacter tanglangensis

Class: Energy metabolism. Proteins placed by automatic annotation (unreviewed entries).

Member: cytochrome-c oxidase (EC 7.1.1.9). Genes: ctaD (GWI72_11890, A0A7X5F5P2), ccoN (GWI72_10925, A0A7X5J9X0)
  4 Fe(II)-[cytochrome c] + O2 + 8 H(+)(in) = 4 Fe(III)-[cytochrome c] + 2 H2O + 4 H(+)(out) [RHEA:11436]
Other members. Genes: ccoP (GWI72_10910, A0A7X5J9C9)
